Organism: Physcomitrium patens
Source: MapMan bin assignment (MapMan 3, cosmoss V1.6)

Genes assigned to this bin (5):
Pp1s13_413V6.1, Pp1s164_64V6.1, Pp1s223_96V6.1, Pp1s47_42V6.1, Pp1s91_124V6.1

MapMan bin: protein > synthesis > ribosomal protein > eukaryotic > 40S subunit > S15
Identifier: 29.2.1.2.1.15
Parent bin: protein > synthesis > ribosomal protein > eukaryotic > 40S subunit
